Organism: Ruegeria pomeroyi DSS-3
Source: RPOM246200Cyc 24.0 (computationally predicted pathway/genome database)

Steps:
1. glycerol + ATP => H+ + sn-glycerol 3-phosphate + ADP (EC 2.7.1.30)
   enzyme: glycerol kinase, encoded by SPO_RS00525
2. an electron-transfer quinone + sn-glycerol 3-phosphate [in] => an electron-transfer quinol + glycerone phosphate [in] (EC 1.1.5.3)
   enzyme: glycerol-3-phosphate dehydrogenase, encoded by SPO_RS03695

Genes (2): SPO_RS00525, SPO_RS03695

The pathway described above is: glycerol degradation I

Identifier: PWY-4261
Pathway class: Fatty Acid and Lipid Degradation; Glycerol Degradation
Part of: glycerol and glycerophosphodiester degradation
Linked pathways: glycerone phosphate -> gluconeogenesis I -> Glycolysis
Evidence: computational
